MapMan bin: Lipid metabolism > fatty acid biosynthesis > fatty acid desaturation > electron supply
Species: Oryza sativa ssp. indica
Database: MapMan bin assignment (PLAZA 5.0)
Identifier: 5.1.7.1
Parent bin: Lipid metabolism > fatty acid biosynthesis > fatty acid desaturation
Child terms with annotated genes: Lipid metabolism > fatty acid biosynthesis > fatty acid desaturation > electron supply > NADH:cytochrome-b5 reductase (CBR1) (2); Lipid metabolism > fatty acid biosynthesis > fatty acid desaturation > electron supply > cytochrome electron shuttle hemoprotein (Cyt-b5) (6)

Lipid metabolism > fatty acid biosynthesis > fatty acid desaturation > electron supply > NADH:cytochrome-b5 reductase (CBR1) (2):
OsR498G0102204200.01 OsR498G0511080300.01

Lipid metabolism > fatty acid biosynthesis > fatty acid desaturation > electron supply > cytochrome electron shuttle hemoprotein (Cyt-b5) (6):
OsR498G0102774100.01, OsR498G0204425600.01, OsR498G0307063500.01, OsR498G0509581100.01, OsR498G1019049200.01, OsR498G1221135300.01
